Organism: Ancylomarina longa. Proteins placed by automatic annotation (unreviewed entries).

Other members. Genes: lspA (DLK05_11770, A0A434ATI1)

Pathway: lipoprotein biosynthesis (signal peptide cleavage) (protein modification) in Ancylomarina longa.
